# Cell wall organisation > cell wall hydroxycinnamic acids > hydroxycinnamaldehyde dehydrogenase

Organism: Spirodela polyrhiza
Source: MapMan bin assignment (MapMan store resource 545)

Genes assigned to this bin (1):
- spipo21g0015000

Identifier: 21.5.1
Parent bin: Cell wall organisation > cell wall hydroxycinnamic acids
